One subsystem of EMBL GEMs Methylocystis bryophila S285, a genome-scale metabolic model of Methylocystis bryophila S285: 5 reactions and 2 genes.
The model file names no subsystems; reactions are grouped by the subsystem or pathway that their identifiers have in BiGG, VMH, KEGG or MetaCyc, so a group may be only a fragment of its pathway.

- ATP + CoA + Hexadecanoate (n-C16:0) => AMP + Palmitoyl-CoA (n-C16:0CoA) + Diphosphate in the cytosol. Fatty acid  CoA ligase  hexadecanoate (EC 6.2.1.3), encoded by WP_085770416.1 or WP_085773316.1.
- ATP + CoA + Hexadecenoate (n-C16:1) => AMP + Hexadecenoyl-CoA (n-C16:1CoA) + Diphosphate in the cytosol. Fatty acid  CoA ligase  hexadecenoate, encoded by WP_085770416.1 or WP_085773316.1.
- ATP + CoA + Octadecanoate (n-C18:0) => AMP + Diphosphate + Stearoyl-CoA (n-C18:0CoA) in the cytosol. Fatty acid  CoA ligase  octadecanoate (EC 6.2.1.3), encoded by WP_085770416.1.
- ATP + CoA + Octadecenoate (n-C18:1) => AMP + Octadecenoyl-CoA (n-C18:1CoA) + Diphosphate in the cytosol. Fatty acid  CoA ligase  octadecenoate, encoded by WP_085770416.1 or WP_085773316.1.
- ATP + CoA + Octanoate (n-C8:0) => AMP + Octanoyl-CoA (n-C8:0CoA) + Diphosphate in the cytosol. Fatty-acid--CoA ligase (octanoate) (EC 6.2.1.3), encoded by WP_085770416.1.

Genes: WP_085770416.1, WP_085773316.1

Subsystem: Fatty acid activation